One subsystem of EMBL GEMs Flexibacter flexilis DSM 6793, a genome-scale metabolic model of Flexibacter flexilis DSM 6793: 25 reactions and 13 genes.
The model file names no subsystems; reactions are grouped by the subsystem or pathway that their identifiers have in BiGG, VMH, KEGG or MetaCyc, so a group may be only a fragment of its pathway.

- Calcium [cytosol] + Sodium [periplasm] <-> Sodium [cytosol] + Calcium [periplasm]. Calcium / sodium antiporter (1:1), no gene assigned.
- H+ [cytosol] + 2 Chloride [periplasm] -> 2 Chloride [cytosol] + H+ [periplasm]. Chloride transport out via proton antiport (2:1) (periplasm), encoded by WP_091508872.1.
- Co2+ [cytosol] + H+ [periplasm] -> H+ [cytosol] + Co2+ [periplasm]. Cobalt (Co+2) transport out via proton antiport (periplasm), encoded by WP_091506123.1.
- ATP [cytosol] + H2O [cytosol] + Magnesium [periplasm] -> ADP [cytosol] + H+ [cytosol] + Magnesium [cytosol] + Phosphate [cytosol]. Magnesium (Mg+2) ABC transporter (ubtake, periplasm) (EC 3.6.3.2), encoded by WP_091510659.1.
- Mn2+ [cytosol] + H+ [periplasm] -> H+ [cytosol] + Mn2+ [periplasm]. Manganese (Mn+2) transport out via proton antiport (periplasm), encoded by WP_091506123.1.
- Sodium [cytosol] + 2 H+ [periplasm] -> 2 H+ [cytosol] + Sodium [periplasm]. Sodium proton antiporter (H:NA is 2) (periplasm), encoded by WP_091515201.1.
- Ammonium [periplasm] <-> Ammonium [cytosol]. Ammonia reversible transport (periplasm), encoded by WP_091513866.1 (can also be spontaneous).
- Nickel [cytosol] + H+ [periplasm] -> H+ [cytosol] + Nickel [periplasm]. Nickle (Ni+2) transport out via proton antiport (periplasm), encoded by WP_091506123.1.
- Nitrite [cytosol] + Nitrate [periplasm] -> Nitrate [cytosol] + Nitrite [periplasm]. Nitrate transport in via nitrite antiport (periplasm), no gene assigned.
- H+ [periplasm] + Phosphate [periplasm] <-> H+ [cytosol] + Phosphate [cytosol]. Phosphate reversible transport via symport (periplasm), encoded by WP_091508374.1.
- ATP [cytosol] + H2O [cytosol] + Salmochelin-S4-Fe-III [periplasm] -> ADP [cytosol] + H+ [cytosol] + Phosphate [cytosol] + Salmochelin-S4-Fe-III [cytosol]. Salmochelin S4 Fe III transport via ABC system periplasm, no gene assigned.
- Flavin adenine dinucleotide reduced + 2 Salmochelin-S4-Fe-III -> Flavin adenine dinucleotide oxidized + 2 Fe2+ + 2 H+ + 2 Salmochelin-S4 in the cytosol. Salmochelin S4 Fe III reduction Fe III unloading, no gene assigned.
- Fe2+ [cytosol] + H+ [periplasm] -> H+ [cytosol] + Fe2+ [periplasm]. Iron (Fe+2) transport out via proton antiport (periplasm), encoded by WP_091506123.1.
- ATP [cytosol] + H2O [cytosol] + Fe2+ [periplasm] -> ADP [cytosol] + Fe2+ [cytosol] + H+ [cytosol] + Phosphate [cytosol]. Iron (II) transport via ABC system (periplasm), encoded by WP_091507830.1.
- H+ [periplasm] + Salmochelin-S4 [periplasm] -> H+ [cytosol] + Salmochelin-S4 [extracellular space]. Salmochelin S4 transport secretion periplasm, no gene assigned.
- ATP [cytosol] + H2O [cytosol] + Sulfate [periplasm] -> ADP [cytosol] + H+ [cytosol] + Phosphate [cytosol] + Sulfate [cytosol]. Sulfate transport via ABC system (periplasm) (EC 3.6.3.25), no gene assigned.
- Cadmium [cytosol] + H+ [periplasm] -> H+ [cytosol] + Cadmium [periplasm]. Cadmium (Cd+2) transport out via proton antiport (periplasm), encoded by WP_091506123.1.
- Cadmium [periplasm] -> Cadmium [cytosol]. Cadmium (+2) transport in via permease (no H+), no gene assigned.
- ATP [cytosol] + Cu2+ [cytosol] + H2O [cytosol] -> ADP [cytosol] + H+ [cytosol] + Phosphate [cytosol] + Cu2+ [periplasm]. Copper (Cu+2) ABC transporter (periplasm) (EC 3.6.3.4), encoded by WP_091516580.1.
- Cu2+ [periplasm] -> Cu2+ [cytosol]. Copper transport in via permease (no H+), no gene assigned.
- ATP [cytosol] + H2O [cytosol] + Potassium [periplasm] -> ADP [cytosol] + H+ [cytosol] + Potassium [cytosol] + Phosphate [cytosol]. Potassium ABC transporter (periplasm) (EC 3.6.3.12), encoded by WP_091506656.1 and WP_091506659.1 and WP_091506662.1.
- Potassium [cytosol] + H+ [periplasm] -> H+ [cytosol] + Potassium [periplasm]. Potassium transport out via proton antiport (periplasm), encoded by WP_091509074.1.
- H+ [periplasm] + Potassium [periplasm] -> H+ [cytosol] + Potassium [cytosol]. Potassium transport in via proton symport (periplasm), encoded by WP_091509750.1.
- Zinc [cytosol] + H+ [periplasm] -> H+ [cytosol] + Zinc [periplasm]. Zinc (Zn+2) transport out via proton antiport (periplasm), encoded by WP_091506123.1.
- Zinc [periplasm] -> Zinc [cytosol]. Zinc transport in via permease (no H+), no gene assigned.

Subsystem: Inorganic Ion Transport and Metabolism